Pathway: Teichoic acid biosynthesis - Marinomonas mediterranea
KEGG pathway mme00552
Organism: Marinomonas mediterranea (Prokaryotes > Bacteria > other Gammaproteobacteria > Marinomonas)
Derived from the reference map by orthology, which does not show that the pathway is active here.
Only part of this genome's gene assignments is listed here.
Class: Metabolism > Glycan biosynthesis and metabolism

Teichoic acids (TAs) are a class of cell surface glycopolymers found in the cell wall of Gram-positive bacteria. They are anionic polymers consisting of glycerol phosphate (GroP) or ribitol phosphate (RboP) repeat units linked by phosphodiester bonds. There are two types of teichoic acids: wall teichoic acid (WTA), which is attached to peptidoglycan by a disaccharide linkage unit, and lipoteichoic acid (LTA), which is attached to the plasma membrane by the Glc-DAG anchor. The repat units of both WTA and LTA may further be modified by glycosyl residues and/or D-alanine esters, generating structural variations.

Reactions:
di-trans,poly-cis-Undecaprenyl diphosphate => di-trans,poly-cis-Undecaprenyl phosphate. di-trans,poly-cis-Undecaprenyl diphosphate + H2O <=> di-trans,poly-cis-Undecaprenyl phosphate + Orthophosphate (R05627, EC 3.6.1.27). Catalysed by undecaprenyl-diphosphatase: Marme_1127.
